Organism: Populus alba x Populus glandulosa

Ligands in cell-cell communication lists:
1. Pag.A08G001710.7.v3.1: listed by PlantPhoneDB; from orthologs
2. Pag.A08G001710.8.v3.1: listed by PlantPhoneDB; from orthologs
3. Pag.B08G001616.7.v3.1: listed by PlantPhoneDB; from orthologs
4. Pag.B08G001616.8.v3.1: listed by PlantPhoneDB; from orthologs

Receptor: Pag.A08G000952.2.v3.1